L-arginine biosynthesis in Sphingomonas oligophenolica

Class: Amino-acid biosynthesis. Proteins placed by automatic annotation (unreviewed entries).

Sub-pathway: N(2)-acetyl-L-ornithine from L-glutamate
Step 1 of 4: amino-acid N-acetyltransferase (EC 2.3.1.1); glutamate N-acetyltransferase (EC 2.3.1.35). Genes: argJ (EAH84_04025, A0A502CRQ1)
  L-glutamate + acetyl-CoA = N-acetyl-L-glutamate + CoA + H(+) [RHEA:24292]
  N(2)-acetyl-L-ornithine + L-glutamate = N-acetyl-L-glutamate + L-ornithine [RHEA:15349]
Step 2 of 4: acetylglutamate kinase (EC 2.7.2.8). Genes: argB (EAH84_02380, A0A502CV00)
  N-acetyl-L-glutamate + ATP = N-acetyl-L-glutamyl 5-phosphate + ADP [RHEA:14629]
Step 3 of 4: N-acetyl-gamma-glutamyl-phosphate reductase (EC 1.2.1.38). Genes: argC (EAH84_13455, A0A502CCX2)
  N-acetyl-L-glutamate 5-semialdehyde + phosphate + NADP(+) = N-acetyl-L-glutamyl 5-phosphate + NADPH + H(+) [RHEA:21588]
Step 4 of 4: acetylornithine transaminase (EC 2.6.1.11). Genes: argD (EAH84_00945, A0A502CQA3)
  N(2)-acetyl-L-ornithine + 2-oxoglutarate = N-acetyl-L-glutamate 5-semialdehyde + L-glutamate [RHEA:18049]

Sub-pathway: carbamoyl phosphate from bicarbonate
Step 1 of 1: carbamoyl-phosphate synthase (glutamine-hydrolyzing) (EC 6.3.5.5). Genes: carA (EAH84_09085, A0A502CJQ2)
  hydrogencarbonate + L-glutamine + 2 ATP + H2O = carbamoyl phosphate + L-glutamate + 2 ADP + phosphate + 2 H(+) [RHEA:18633]
  L-glutamine + H2O = L-glutamate + NH4(+) [RHEA:15889]
Step 1 of 1: carbamoyl-phosphate synthase (glutamine-hydrolyzing) (EC 6.3.5.5); carbamoyl-phosphate synthase (ammonia) (EC 6.3.4.16). Genes: carB (EAH84_09080, A0A502CH73)
  hydrogencarbonate + L-glutamine + 2 ATP + H2O = carbamoyl phosphate + L-glutamate + 2 ADP + phosphate + 2 H(+) [RHEA:18633]
  hydrogencarbonate + NH4(+) + 2 ATP = carbamoyl phosphate + 2 ADP + phosphate + 2 H(+) [RHEA:18029]

Sub-pathway: L-arginine from L-ornithine and carbamoyl phosphate
Step 2 of 3: argininosuccinate synthase (EC 6.3.4.5). Genes: argG (EAH84_05680, A0A502CPD7)
  L-citrulline + L-aspartate + ATP = 2-(N(omega)-L-arginino)succinate + AMP + diphosphate + H(+) [RHEA:10932]
Step 3 of 3: argininosuccinate lyase (EC 4.3.2.1). Genes: argH (EAH84_00970, A0A502CSR5)
  2-(N(omega)-L-arginino)succinate = fumarate + L-arginine [RHEA:24020]
